Organism: Eolophus roseicapilla. Proteins placed by automatic annotation (unreviewed entries).

Other members. Genes: Pias4 (EOLROS_R00194, A0A851XEX2), Nsmce2 (EOLROS_R02687, A0A851XMB0), Pias1 (EOLROS_R00981, A0A851XST6), Pias3 (EOLROS_R14584, A0A851YC08)

Pathway: protein sumoylation (protein modification) in Eolophus roseicapilla.
